A KEGG organism pathway
Organism: Paramixta manurensis (Prokaryotes > Bacteria > Enterobacteria > Paramixta)
Projected from a reference pathway through KEGG orthologs, so not all of it need apply to this organism.

Reaction sequence 1:
1) Sedoheptulose 7-phosphate <=> D-glycero-beta-D-manno-Heptose 7-phosphate (R05645, EC 5.3.1.28). Catalysed by D-sedoheptulose 7-phosphate isomerase: PMPD1_1007.
2) D-glycero-beta-D-manno-Heptose 7-phosphate => D-glycero-beta-D-manno-Heptose 1,7-bisphosphate. ATP + D-glycero-beta-D-manno-Heptose 7-phosphate <=> ADP + D-glycero-beta-D-manno-Heptose 1,7-bisphosphate (R05646, EC 2.7.1.167). Catalysed by D-beta-D-heptose 7-phosphate kinase / D-beta-D-heptose 1-phosphate adenosyltransferase: PMPD1_3808.
3) D-glycero-beta-D-manno-Heptose 1,7-bisphosphate => D-glycero-beta-D-manno-Heptose 1-phosphate. D-glycero-beta-D-manno-Heptose 1,7-bisphosphate + H2O <=> D-glycero-beta-D-manno-Heptose 1-phosphate + Orthophosphate (R05647, EC 3.1.3.82). Catalysed by D-glycero-D-manno-heptose 1,7-bisphosphate phosphatase: PMPD1_0977.
4) D-glycero-beta-D-manno-Heptose 1-phosphate => ADP-D-glycero-beta-D-manno-heptose. ATP + D-glycero-beta-D-manno-Heptose 1-phosphate <=> Diphosphate + ADP-D-glycero-beta-D-manno-heptose (R05644, EC 2.7.7.70). Catalysed by D-beta-D-heptose 7-phosphate kinase / D-beta-D-heptose 1-phosphate adenosyltransferase: PMPD1_3808.
5) ADP-D-glycero-beta-D-manno-heptose <=> ADP-L-glycero-beta-D-manno-heptose (R05176, EC 5.1.3.20). Catalysed by ADP-L-glycero-D-manno-heptose 6-epimerase: PMPD1_4144.

Reaction sequence 2:
1) D-Ribulose 5-phosphate <=> D-Arabinose 5-phosphate. D-Arabinose 5-phosphate <=> D-Ribulose 5-phosphate (R01530, EC 5.3.1.13). Catalysed by arabinose-5-phosphate isomerase: PMPD1_0489.
2) D-Arabinose 5-phosphate => 3-Deoxy-D-manno-octulosonate 8-phosphate. 3-Deoxy-D-manno-octulosonate 8-phosphate + Orthophosphate <=> Phosphoenolpyruvate + D-Arabinose 5-phosphate + H2O (R03254, EC 2.5.1.55). Catalysed by 2-dehydro-3-deoxyphosphooctonate aldolase (KDO 8-P synthase): PMPD1_2013.
3) 3-Deoxy-D-manno-octulosonate 8-phosphate => 3-Deoxy-D-manno-octulosonate. 3-Deoxy-D-manno-octulosonate 8-phosphate + H2O <=> 3-Deoxy-D-manno-octulosonate + Orthophosphate (R03350, EC 3.1.3.45). Catalysed by 3-deoxy-D-manno-octulosonate 8-phosphate phosphatase (KDO 8-P phosphatase): PMPD1_0488.
4) 3-Deoxy-D-manno-octulosonate => CMP-3-deoxy-D-manno-octulosonate. CTP + 3-Deoxy-D-manno-octulosonate <=> Diphosphate + CMP-3-deoxy-D-manno-octulosonate (R03351, EC 2.7.7.38). Catalysed by 3-deoxy-manno-octulosonate cytidylyltransferase (CMP-KDO synthetase): PMPD1_1663.

Reaction sequence 3:
1) D-Glucose 1-phosphate => dTDP-glucose. dTTP + D-Glucose 1-phosphate <=> Diphosphate + dTDP-glucose (R02328, EC 2.7.7.24). Catalysed by glucose-1-phosphate thymidylyltransferase: PMPD1_4264.
2) dTDP-glucose => dTDP-4-oxo-6-deoxy-D-glucose. dTDP-glucose <=> dTDP-4-oxo-6-deoxy-D-glucose + H2O (R06513, EC 4.2.1.46). Catalysed by dTDP-glucose 4,6-dehydratase: PMPD1_4265.
3) dTDP-4-oxo-6-deoxy-D-glucose => dTDP-4-amino-4,6-dideoxy-D-galactose. dTDP-4-amino-4,6-dideoxy-D-galactose + 2-Oxoglutarate <=> dTDP-4-oxo-6-deoxy-D-glucose + L-Glutamate (R04438, EC 2.6.1.59). Catalysed by dTDP-4-amino-4,6-dideoxygalactose transaminase: PMPD1_4262.
4) dTDP-4-amino-4,6-dideoxy-D-galactose => dTDP-4-acetamido-4,6-dideoxy-alpha-D-galactose. Acetyl-CoA + dTDP-4-amino-4,6-dideoxy-D-galactose <=> CoA + dTDP-4-acetamido-4,6-dideoxy-alpha-D-galactose (R10142, EC 2.3.1.210). Catalysed by dTDP-4-amino-4,6-dideoxy-D-galactose acyltransferase: PMPD1_4263.

Reaction sequence 4:
1) UDP-N-acetyl-alpha-D-glucosamine => N-Acetyl-D-mannosamine. UDP-N-acetyl-alpha-D-glucosamine + H2O <=> N-Acetyl-D-mannosamine + UDP (R00414, EC 3.2.1.183). Catalysed by UDP-N-acetylglucosamine 2-epimerase (hydrolysing): PMPD1_2833.
2) N-Acetyl-D-mannosamine => N-Acetylneuraminate. N-Acetylneuraminate + Orthophosphate <=> N-Acetyl-D-mannosamine + Phosphoenolpyruvate + H2O (R01804, EC 2.5.1.56). Catalysed by N-acetylneuraminate synthase: PMPD1_2835.
3) N-Acetylneuraminate <=> CMP-N-acetylneuraminate. CTP + N-Acetylneuraminate <=> Diphosphate + CMP-N-acetylneuraminate (R01117, EC 2.7.7.43). Catalysed by N-acylneuraminate cytidylyltransferase: PMPD1_2834.

Reaction sequence 5:
1) UDP-N-acetyl-alpha-D-glucosamine <=> UDP-N-acetyl-D-mannosamine (R00420, EC 5.1.3.14). Catalysed by UDP-N-acetylglucosamine 2-epimerase (non-hydrolysing): PMPD1_4267.
2) UDP-N-acetyl-D-mannosamine => UDP-N-acetyl-D-mannosaminouronate. UDP-N-acetyl-D-mannosamine + 2 NAD+ + H2O <=> UDP-N-acetyl-D-mannosaminouronate + 2 NADH + 2 H+ (R03317, EC 1.1.1.336). Catalysed by UDP-N-acetyl-D-mannosaminuronic acid dehydrogenase: PMPD1_4266.

Reaction sequence 6 (genes listed for only part of it):
1) Sedoheptulose 7-phosphate <=> D-glycero-alpha-D-manno-Heptose 7-phosphate (R09769, EC 5.3.1.28). Catalysed by D-sedoheptulose 7-phosphate isomerase: PMPD1_1007.
2) D-glycero-alpha-D-manno-Heptose 7-phosphate => D-glycero-alpha-D-manno-Heptose 1,7-bisphosphate. Reaction R09770. No gene is listed for this step.
3) D-glycero-alpha-D-manno-Heptose 1,7-bisphosphate => D-glycero-alpha-D-manno-Heptose 1-phosphate. D-glycero-alpha-D-manno-Heptose 1,7-bisphosphate + H2O <=> D-glycero-alpha-D-manno-Heptose 1-phosphate + Orthophosphate (R09771, EC 3.1.3.83). Catalysed by D-glycero-D-manno-heptose 1,7-bisphosphate phosphatase: PMPD1_0977.
4) D-glycero-alpha-D-manno-Heptose 1-phosphate => GDP-D-glycero-alpha-D-manno-heptose. Reaction R09772. No gene is listed for this step.

Further reactions:
* UDP-glucose => UDP-glucuronate. UDP-glucose + H2O + 2 NAD+ <=> UDP-glucuronate + 2 NADH + 2 H+ (R00286, EC 1.1.1.22). Catalysed by UDPglucose 6-dehydrogenase: PMPD1_2374.
* N-Acetyl-D-mannosamine => N-Acetyl-D-mannosamine 6-phosphate. ATP + N-Acetyl-D-mannosamine <=> ADP + N-Acetyl-D-mannosamine 6-phosphate (R02705, EC 2.7.1.60). Catalysed by N-acylmannosamine kinase: PMPD1_1325.
* N-Acetyl-D-mannosamine 6-phosphate <=> N-Acetylneuraminate 9-phosphate. N-Acetylneuraminate 9-phosphate + Orthophosphate <=> N-Acetyl-D-mannosamine 6-phosphate + Phosphoenolpyruvate + H2O (R04435, EC 2.5.1.56). Catalysed by N-acetylneuraminate synthase: PMPD1_2835.
* D-Mannose 1-phosphate <=> GDP-mannose. GTP + D-Mannose 1-phosphate <=> Diphosphate + GDP-mannose (R00885, EC 2.7.7.13). Catalysed by mannose-1-phosphate guanylyltransferase: PMPD1_2847.
* N-Glycoloyl-neuraminate <=> CMP-N-glycoloylneuraminate. CTP + N-Glycoloyl-neuraminate <=> Diphosphate + CMP-N-glycoloylneuraminate (R04215, EC 2.7.7.43). Catalysed by N-acylneuraminate cytidylyltransferase: PMPD1_2834.
* D-Glucose 1-phosphate <=> UDP-glucose. UTP + D-Glucose 1-phosphate <=> Diphosphate + UDP-glucose (R00289, EC 2.7.7.9). Catalysed by UTP--glucose-1-phosphate uridylyltransferase: PMPD1_2375, PMPD1_2840.
* N-Acetyl-alpha-D-glucosamine 1-phosphate => UDP-N-acetyl-alpha-D-glucosamine. UTP + N-Acetyl-alpha-D-glucosamine 1-phosphate <=> Diphosphate + UDP-N-acetyl-alpha-D-glucosamine (R00416, EC 2.7.7.23). Catalysed by bifunctional UDP-N-acetylglucosamine pyrophosphorylase / glucosamine-1-phosphate N-acetyltransferase: PMPD1_4315.

The pathway described above: O-Antigen nucleotide sugar biosynthesis - Paramixta manurensis
KEGG pathway pmak00541
Class: Metabolism > Glycan biosynthesis and metabolism

Modules complete in this genome:
* CMP-KDO biosynthesis, ribulose-5P => CMP-KDO (M00063)
* ADP-LDmanHep biosynthesis, sedoheptulose-7P => ADP-LDmanHep (M00064)
* CMP-Neu5Ac biosynthesis, bacteria, UDP-GlcNAc => CMP-Neu5Ac (M00922)
* UDP-ManNAcA biosynthesis, UDP-GlcNAc => UDP-ManNAcA (M01014)
* dTDP-D-Fuc4NAc biosynthesis, Glc-1P => dTDP-D-Fuc4NAc (M01025)
